GRPEL1: predicted functional interactions
Reactome functional interaction network. Organism: Homo sapiens.

- GRPEL1 has a predicted functional interaction (classifier score) with DNAJA3 (0.91), GRPEL2 (0.98), HSPA4 (0.91), HSPA4L (0.89), HSPA8 (0.94), HSPH1 (0.89), PFDN4 (0.89), TOMM22 (0.94).